Organism: Saprolegnia parasitica CBS 223.65. Proteins placed by automatic annotation (unreviewed entries).

Other members. Genes: SPRG_10592 (A0A067C066)

Pathway: L-alanine degradation via transaminase pathway (amino-acid degradation) in Saprolegnia parasitica CBS 223.65.
